Organism: Enterococcus cecorum DSM 20682 = ATCC 43198. Proteins placed by automatic annotation (unreviewed entries).

Sub-pathway: (S)-tetrahydrodipicolinate from L-aspartate
Step 1 of 4: aspartate kinase (EC 2.7.2.4). Genes: OMO_00011 (S1R483)
  L-aspartate + ATP = 4-phospho-L-aspartate + ADP [RHEA:23776]
Step 2 of 4: aspartate-semialdehyde dehydrogenase (EC 1.2.1.11). Genes: asd (OMO_01007, S1QZZ8)
  L-aspartate 4-semialdehyde + phosphate + NADP(+) = 4-phospho-L-aspartate + NADPH + H(+) [RHEA:24284]
Step 3 of 4: 4-hydroxy-tetrahydrodipicolinate synthase (EC 4.3.3.7). Genes: dapA (OMO_01000, S1R208)
  L-aspartate 4-semialdehyde + pyruvate = (2S,4S)-4-hydroxy-2,3,4,5-tetrahydrodipicolinate + H2O + H(+) [RHEA:34171]
Step 4 of 4: 4-hydroxy-tetrahydrodipicolinate reductase (EC 1.17.1.8). Genes: dapB (OMO_00999, S1R924)
  (S)-2,3,4,5-tetrahydrodipicolinate + NAD(+) + H2O = (2S,4S)-4-hydroxy-2,3,4,5-tetrahydrodipicolinate + NADH + H(+) [RHEA:35323]
  (S)-2,3,4,5-tetrahydrodipicolinate + NADP(+) + H2O = (2S,4S)-4-hydroxy-2,3,4,5-tetrahydrodipicolinate + NADPH + H(+) [RHEA:35331]

Sub-pathway: LL-2,6-diaminopimelate from (S)-tetrahydrodipicolinate (acetylase route)
Step 1 of 3: tetrahydrodipicolinate N-acetyltransferase (EC 2.3.1.89). Genes: dapH (OMO_00998, S1RMZ5)
  (S)-2,3,4,5-tetrahydrodipicolinate + acetyl-CoA + H2O = L-2-acetamido-6-oxoheptanedioate + CoA [RHEA:13085]

Sub-pathway: DL-2,6-diaminopimelate from LL-2,6-diaminopimelate
Step 1 of 1: diaminopimelate epimerase (EC 5.1.1.7). Genes: dapF (OMO_01003, S1RMY8)
  (2S,6S)-2,6-diaminopimelate = meso-2,6-diaminopimelate [RHEA:15393]

Sub-pathway: L-lysine from DL-2,6-diaminopimelate
Step 1 of 1: diaminopimelate decarboxylase (EC 4.1.1.20). Genes: lysA (OMO_01002, S1R004)
  meso-2,6-diaminopimelate + H(+) = L-lysine + CO2 [RHEA:15101]

Pathway: L-lysine biosynthesis via DAP pathway (amino-acid biosynthesis) in Enterococcus cecorum DSM 20682 = ATCC 43198.
